Dimethylallyl diphosphate biosynthesis in Klebsiella pneumoniae IS43

Class: Isoprenoid biosynthesis. Proteins placed by automatic annotation (unreviewed entries).

Sub-pathway: dimethylallyl diphosphate from (2E)-4-hydroxy-3-methylbutenyl diphosphate
Step 1 of 1: 4-hydroxy-3-methylbut-2-enyl diphosphate reductase (EC 1.17.7.4). Genes: ispH (W1DHM3)
  dimethylallyl diphosphate + 2 oxidized [2Fe-2S]-[ferredoxin] + H2O = (2E)-4-hydroxy-3-methylbut-2-enyl diphosphate + 2 reduced [2Fe-2S]-[ferredoxin] + 2 H(+) [RHEA:24825]
  isopentenyl diphosphate + 2 oxidized [2Fe-2S]-[ferredoxin] + H2O = (2E)-4-hydroxy-3-methylbut-2-enyl diphosphate + 2 reduced [2Fe-2S]-[ferredoxin] + 2 H(+) [RHEA:24488]

Sub-pathway: dimethylallyl diphosphate from isopentenyl diphosphate
Step 1 of 1: isopentenyl-diphosphate Delta-isomerase (EC 5.3.3.2). Genes: idi (W1DQX4)
  isopentenyl diphosphate = dimethylallyl diphosphate [RHEA:23284]
